Organism: Vagococcus salmoninarum. Proteins placed by automatic annotation (unreviewed entries).

Sub-pathway: CTP from cytidine
Step 1 of 3: uridine/cytidine kinase (EC 2.7.1.48). Genes: udk (CBF35_05465, A0A429ZSI1)
  cytidine + ATP = CMP + ADP + H(+) [RHEA:24674]
  uridine + ATP = UMP + ADP + H(+) [RHEA:16825]

Pathway: CTP biosynthesis via salvage pathway (pyrimidine metabolism) in Vagococcus salmoninarum.
